Gluconeogenesis in Taylorella asinigenitalis MCE3

Class: Carbohydrate biosynthesis. Proteins placed by automatic annotation (unreviewed entries).

Member: fructose-bisphosphatase (EC 3.1.3.11). Genes: fbp (TASI_0582, G4QAP7)
  beta-D-fructose 1,6-bisphosphate + H2O = beta-D-fructose 6-phosphate + phosphate [RHEA:11064]
Member: pyruvate, water dikinase (EC 2.7.9.2). Genes: TASI_0871 (G4Q9M4)
  pyruvate + ATP + H2O = phosphoenolpyruvate + AMP + phosphate + 2 H(+) [RHEA:11364]
Member: glucose-6-phosphate isomerase (EC 5.3.1.9). Genes: pgi (TASI_1244, G4QBL3)
  alpha-D-glucose 6-phosphate = beta-D-fructose 6-phosphate [RHEA:11816]
Member: triose-phosphate isomerase (EC 5.3.1.1). Genes: tpiA (TASI_0409, G4QCQ5)
  D-glyceraldehyde 3-phosphate = dihydroxyacetone phosphate [RHEA:18585]
